TRNA-queuosine biosynthesis in Gordonia humi

Class: tRNA modification. Proteins placed by automatic annotation (unreviewed entries).

Member: tRNA-guanosine(34) preQ1 transglycosylase (EC 2.4.2.29). Genes: tgt (BKA16_000352, A0A840F0A7)
  7-aminomethyl-7-carbaguanine + guanosine(34) in tRNA = 7-aminomethyl-7-carbaguanosine(34) in tRNA + guanine [RHEA:24104]
